Tryptophan metabolism - Allostella vacuolata
KEGG pathway svc00380
Organism: Allostella vacuolata (Prokaryotes > Bacteria > Alphaproteobacteria > Allostella)
Genes are placed on KEGG's reference pathway by orthology. The organism may not use every step.
Class: Metabolism > Amino acid metabolism

## Reactions
  L-Formylkynurenine => L-Kynurenine. L-Formylkynurenine + H2O <=> Formate + L-Kynurenine (R01959, EC 3.5.1.9). Catalysed by arylformamidase: STVA_53380, STVA_12320, STVA_20390.
  2-Amino-3-carboxymuconate semialdehyde => 2-Aminomuconate semialdehyde. 2-Amino-3-carboxymuconate semialdehyde <=> 2-Aminomuconate semialdehyde + CO2 (R04323, EC 4.1.1.45). Catalysed by aminocarboxymuconate-semialdehyde decarboxylase: STVA_09570, STVA_12240.
  3-Hydroxyanthranilate => Cinnavalininate. 2 3-Hydroxyanthranilate + 4 Oxygen <=> Cinnavalininate + 2 Superoxide + 2 Hydrogen peroxide + 2 H+ (R02670, EC 1.11.1.6). Catalysed by catalase: katE (STVA_23490), STVA_08420.
  Indole-3-acetaldehyde => Indole-3-acetate. Indole-3-acetaldehyde + NAD+ + H2O <=> Indole-3-acetate + NADH + H+ (R02678, EC 1.2.1.3). Catalysed by aldehyde dehydrogenase (NAD+): STVA_14500, STVA_31420.
  (Indol-3-yl)acetamide => Indole-3-acetate. (Indol-3-yl)acetamide + H2O <=> Indole-3-acetate + Ammonia (R03096, EC 3.5.1.4). Catalysed by amidase: STVA_01450, STVA_50230, STVA_52500, bam (STVA_07400), STVA_32260, STVA_44070, STVA_48410, STVA_40750.
  3-Indoleacetonitrile => (Indol-3-yl)acetamide. (Indol-3-yl)acetamide <=> 3-Indoleacetonitrile + H2O (R04020, EC 4.2.1.84). Catalysed by nitrile hydratase subunit alpha: nthA (STVA_33710), STVA_25410; nitrile hydratase subunit beta: STVA_25400, STVA_33720.
  Formylanthranilate => Anthranilate. Formylanthranilate + H2O <=> Formate + Anthranilate (R00988, EC 3.5.1.9). Catalysed by arylformamidase: STVA_53380, STVA_12320, STVA_20390.
  3-Hydroxykynurenamine => 4,8-Dihydroxyquinoline. 3-Hydroxykynurenamine + Oxygen <=> 4,8-Dihydroxyquinoline + Ammonia + Hydrogen peroxide (R04907, EC 1.4.3.4). Catalysed by monoamine oxidase: STVA_10270.
  2-Oxoadipate => Glutaryl-CoA. 2-Oxoadipate + CoA + NAD+ <=> Glutaryl-CoA + CO2 + NADH + H+ (R01933, EC 1.2.1.-). Catalysed by dihydrolipoyl dehydrogenase: STVA_29260, STVA_35040, STVA_48000; 2-oxoglutarate dehydrogenase E2 component (dihydrolipoamide succinyltransferase): sucB (STVA_48010).
  Glutaryl-CoA => Crotonoyl-CoA. Glutaryl-CoA + Electron-transferring flavoprotein <=> Crotonoyl-CoA + Reduced electron-transferring flavoprotein + CO2 (R02488, EC 1.3.8.6). Catalysed by glutaryl-CoA dehydrogenase: STVA_31270.
  Crotonoyl-CoA => (S)-3-Hydroxybutanoyl-CoA. (S)-3-Hydroxybutanoyl-CoA <=> Crotonoyl-CoA + H2O (R03026, EC 4.2.1.17). Catalysed by enoyl-CoA hydratase: STVA_55140.
  Acetoacetyl-CoA => Acetyl-CoA. 2 Acetyl-CoA <=> CoA + Acetoacetyl-CoA (R00238, EC 2.3.1.16, 2.3.1.9). Catalysed by acetyl-CoA C-acetyltransferase: STVA_14250, STVA_43470, atoB (STVA_02070), STVA_17790, STVA_32600.
  5-Hydroxy-N-formylkynurenine => 5-Hydroxykynurenine. 5-Hydroxy-N-formylkynurenine + H2O <=> 5-Hydroxykynurenine + Formate (R04911, EC 3.5.1.9). Catalysed by arylformamidase: STVA_53380, STVA_12320, STVA_20390.
  5-Hydroxykynurenamine => 4,6-Dihydroxyquinoline. 5-Hydroxykynurenamine + H2O + Oxygen <=> 4,6-Dihydroxyquinoline + Ammonia + Hydrogen peroxide + H2O (R04908, EC 1.4.3.4). Catalysed by monoamine oxidase: STVA_10270.
  Serotonin => 5-Hydroxyindoleacetaldehyde. Serotonin + H2O + Oxygen <=> 5-Hydroxyindoleacetaldehyde + Ammonia + Hydrogen peroxide (R02908, EC 1.4.3.4). Catalysed by monoamine oxidase: STVA_10270.
  5-Hydroxyindoleacetaldehyde => 5-Hydroxyindoleacetate. 5-Hydroxyindoleacetaldehyde + NAD+ + H2O <=> 5-Hydroxyindoleacetate + H+ + NADH (R04903, EC 1.2.1.3). Catalysed by aldehyde dehydrogenase (NAD+): STVA_14500, STVA_31420.
  Tryptamine => Indole-3-acetaldehyde. Tryptamine + H2O + Oxygen <=> Indole-3-acetaldehyde + Ammonia + Hydrogen peroxide (R02173, EC 1.4.3.4). Catalysed by monoamine oxidase: STVA_10270.
